Organism: Candidatus Diapherotrites archaeon, genome GCA_016699555.1 (Other_Archaea); 18 of 33 orthologous groups of one pathway present.

- RplA, Ribosomal protein L1 (COG0081): IPJ89_02710 (QQR93126.1, 226 aa)
- RplB, Ribosomal protein L2 (COG0090): IPJ89_01790 (QQR92957.1, 241 aa)
- RplC, Ribosomal protein L3 (COG0087): IPJ89_01775 (QQR92955.1, 346 aa)
- RplD, Ribosomal protein L4 (COG0088): IPJ89_01780 (QQR92956.1, 268 aa)
- RplE, Ribosomal protein L5 (COG0094): IPJ89_01845 (QQR92968.1, 173 aa)
- RplF, Ribosomal protein L6P/L9E (COG0097): IPJ89_01860 (QQR92970.1, 183 aa)
- RplJ, Ribosomal protein L10 (COG0244): IPJ89_02705 (QQR93125.1, 282 aa)
- RplK, Ribosomal protein L11 (COG0080): IPJ89_02715 (QQR93127.1, 156 aa)
- RplM, Ribosomal protein L13 (COG0102): IPJ89_01945 (QQR92986.1, 165 aa)
- RplN, Ribosomal protein L14 (COG0093): IPJ89_01830 (QQR92965.1, 132 aa)
- RplO, Ribosomal protein L15 (COG0200): IPJ89_01890 (QQR92976.1, 155 aa)
- RplP, Ribosomal protein L16/L10AE (COG0197): IPJ89_05480 (QQR92567.1, 249 aa)
- RplR, Ribosomal protein L18 (COG0256): IPJ89_01875 (QQR92973.1, 177 aa)
- RplV, Ribosomal protein L22 (COG0091): IPJ89_01800 (QQR92959.1, 158 aa)
- RplW, Ribosomal protein L23 (COG0089): IPJ89_01785 (QQR93169.1, 88 aa)
- RplX, Ribosomal protein L24 (COG0198): IPJ89_01835 (QQR92966.1, 137 aa)
- RpmC, Ribosomal protein L29 (COG0255): IPJ89_01810 (QQR92961.1, 71 aa)
- RpmD, Ribosomal protein L30/L7E (COG1841): IPJ89_01885 (QQR92975.1, 153 aa)
Not found in this genome: RplI (COG0359), RplL (COG0222), RplQ (COG0203), RplS (COG0335), RplT (COG0292), RplU (COG0261), RplY (COG1825), RpmA (COG0211), RpmB (COG0227), RpmE (COG0254), RpmF (COG0333), RpmG (COG0267), RpmH (COG0230), RpmI (COG0291), RpmJ (COG0257)

Pathway or system: Ribosome 50S subunit.
